KEGG_PREFOLDIN_SUBUNIT_4
Populus trichocarpa, PlantGSEA

prefoldin subunit 4

Genes (2):
- Potri.013G042100
- Potri.005G054500
